DTTP biosynthesis in Sterolibacterium denitrificans

Class: Pyrimidine metabolism. Proteins placed by automatic annotation (unreviewed entries).

Member: thymidylate synthase (EC 2.1.1.45). Genes: thyA (SDENCHOL_10955, A0A7Z7MUR7)
  dUMP + (6R)-5,10-methylene-5,6,7,8-tetrahydrofolate = 7,8-dihydrofolate + dTMP [RHEA:12104]
